EMBL GEMs Bifidobacterium saguini DSM 23967: Reactions with no subsystem
Organism: Bifidobacterium saguini DSM 23967
12 reactions and 5 genes.

1. Alcohol dehydrogenase (propanol) (ALCD3), EC 1.1.1.202
   NAD+ + 1-Propanol ⇌ H+ + NADH + Propanal  (cytosol)
   Genes: WP_033890585.1

2. Cysteine transaminase irreversible (CYSTAi), EC 2.6.1.3
   L-Glutamate + Mercaptopyruvate → 2-Oxoglutarate + L-Cysteine  (cytosol)

3. Biomass reaction (Growth)
   0.000215957 10-Formyltetrahydrofolate + 0.497466 L-Alanine + 0.000215957 S-Adenosyl-L-methionine + 0.286451 L-Arginine + 0.233442 L-Asparagine + 0.233442 L-Aspartate + 52.4155 ATP + 0.00504062 Calcium + 0.00504062 Chloride + 0.000557809 CoA + 9.68419e-05 Co2+ + 0.129292 CTP + 0.000686609 Cu2+ + 0.0886878 L-Cysteine + 0.0253397 DATP + 0.0261638 DCTP + 0.0261638 DGTP + 0.0253397 DTTP + 0.000215957 FAD + 0.00650293 Fe2+ + 0.00756142 Fe3+ + 0.254849 L-Glutamine + 0.254849 L-Glutamate + 0.59329 Glycine + 0.208303 GTP + 47.0666 H2O + 0.0917461 L-Histidine + 0.281354 L-Isoleucine + 0.189029 Potassium + 0.436303 L-Leucine + 0.332324 L-Lysine + 0.148832 L-Methionine + 0.00840103 Magnesium + 0.000215957 5,10-Methylenetetrahydrofolate + 0.000669178 Mn2+ + 9.68419e-05 Menaquinol 8 + 0.00177318 NAD+ + 0.000432883 NADP+ + 0.179414 L-Phenylalanine + 0.214074 L-Proline + 0.000215957 Pyridoxal 5'-phosphate + 0.000215957 Riboflavin + 0.208977 L-Serine + 0.004201 Sulfate + 0.000215957 5,6,7,8-Tetrahydrofolate + 0.000215957 Thiamine diphosphate + 0.245675 L-Threonine + 0.0550478 L-Tryptophan + 0.133541 L-Tyrosine + 0.0968419 Undecaprenyl-diphospho-N-acetylmuramoyl-(N-acetylglucosamine)-L-ala-D-glu-meso-2,6-diaminopimeloyl-D-ala-D-ala + 0.139553 UTP + 0.409798 L-Valine + 0.000330231 Zinc → 52.2462 ADP + 52.2462 H+ + 52.242 Phosphate + 0.749462 Diphosphate  (cytosol)

4. Cystathionine b synthase (CYSTS_2)
   L-Homocysteine + L-Serine → H2O + L Cystathionine  (cytosol)

5. Cystathionine g lyase (CYSTGL_1)
   H2O + L Cystathionine → 2-Oxobutanoate + L-Cysteine + Ammonium  (cytosol)
   Genes: WP_033889697.1

6. Carboxylic acid dissociation (H2CO3D2)
   H+ + Bicarbonate ⇌ Carbonic acid  (cytosol)

7. 2-hydroxyhepta-2,4-diene-1,7-dioate isomerase (HHDDI_1)
   2-Hydroxyhepta-2-4-dienedioate ⇌ 2-Oxohept-3-ene-1,7-dioate  (cytosol)

8. Acetohydroxy acid isomeroreductase (KARA1i), EC 1.1.1.86
   (S)-2-Acetolactate + H+ + NADPH → (R)-2,3-Dihydroxy-3-methylbutanoate + NADP+  (cytosol)
   Genes: WP_033891404.1

9. 3-ketoacyl-CoA thiolase (KAT5), EC 2.3.1.9
   3-Oxododecanoyl-CoA + CoA → Acetyl-CoA + Decanoyl-CoA (n-C10:0CoA)  (cytosol)

10. Nicotinate phosphoribosyltransferase (NCTPPRT)
   Nicotinate D-ribonucleotide + Diphosphate ⇌ H+ + Nicotinate + 5-Phospho-alpha-D-ribose 1-diphosphate  (cytosol)

11. Phosphoglycerate mutase (PGM_1), EC 5.4.2.12
   3-Phospho-D-glycerate ⇌ D-Glycerate 2-phosphate  (cytosol)
   Genes: WP_033891798.1

12. PPGKr, EC 3.1.3.9
   D-Glucose 6-phosphate + H2O → D-Glucose + Phosphate  (cytosol)
   Genes: WP_033890285.1

Genes: WP_033890585.1, WP_033889697.1, WP_033891404.1, WP_033891798.1, WP_033890285.1